A KEGG organism pathway
Organism: Rhodococcus sp. 008 (Prokaryotes > Bacteria > Actinomycetota > Rhodococcus)
The steps and any description are KEGG's general ones. This genome's genes are matched to them by orthology.

Reactions:
* N-Monomethyl-2-aminoethylphosphonate => Phosphonoacetaldehyde. N-Monomethyl-2-aminoethylphosphonate + Oxygen + H2O <=> Phosphonoacetaldehyde + Methylamine + Hydrogen peroxide (R13384, EC 1.5.3.27). Catalysed by 2-(methylaminoethyl)phosphonate oxidase: AOT96_23210.
* 2-Aminoethylphosphonate => Phosphonoacetaldehyde. 2-Aminoethylphosphonate + Oxygen + H2O <=> Phosphonoacetaldehyde + Ammonia + Hydrogen peroxide (R13389, EC 1.5.3.27). Catalysed by 2-(methylaminoethyl)phosphonate oxidase: AOT96_23210.

Name of this pathway: Phosphonate and phosphinate metabolism - Rhodococcus sp. 008
KEGG pathway rhod00440
Class: Metabolism > Metabolism of other amino acids

Natural products containing carbon-phosphorous bonds, so-called C-P compounds, are derivatives of phosphonate and phosphinate with substitution of alkyl group for hydrogen of phosphorus-hydrogen bonds. C-P compounds have been found in many organisms, but only protists and bacteria, mostly Actinobacteria, have biosynthetic capacity. A common reaction in the biosynthetic pathway is C-P bond forming reaction from phosphoenolpyruvate (PEP) to phosphonopyruvate (PnPy) catalyzed by PEP phosphomutase. 2-Aminoethylphosphonate (AEP) is the most abundant C-P compound in the natural world. AEP derivatives include phosphonoprotein, phosphonoglycan, and phosphonolipid. Other known C-P compounds are bioactive substances used in medicine (antibiotics) and agriculture (herbicide) such as fosfomycin, FR-33289, rhizocticin, and bialaphos.
